L-histidine biosynthesis in Arcticibacter svalbardensis MN12-7

Class: Amino-acid biosynthesis. Proteins placed by automatic annotation (unreviewed entries).

Sub-pathway: L-histidine from 5-phospho-alpha-D-ribose 1-diphosphate
Step 1 of 9: ATP phosphoribosyltransferase (EC 2.4.2.17). Genes: hisG (ADIARSV_3018, R9GQG8)
  1-(5-phospho-beta-D-ribosyl)-ATP + diphosphate = 5-phospho-alpha-D-ribose 1-diphosphate + ATP [RHEA:18473]
Step 3 of 9: phosphoribosyl-AMP cyclohydrolase (EC 3.5.4.19); phosphoribosyl-ATP diphosphatase (EC 3.6.1.31). Genes: hisI (ADIARSV_3025, R9GPL5)
  1-(5-phospho-beta-D-ribosyl)-5'-AMP + H2O = 1-(5-phospho-beta-D-ribosyl)-5-[(5-phospho-beta-D-ribosylamino)methylideneamino]imidazole-4-carboxamide [RHEA:20049]
  1-(5-phospho-beta-D-ribosyl)-ATP + H2O = 1-(5-phospho-beta-D-ribosyl)-5'-AMP + diphosphate + H(+) [RHEA:22828]
Step 4 of 9: 1-(5-phosphoribosyl)-5-[(5-phosphoribosylamino)methylideneamino]imidazole-4-carboxamide isomerase (EC 5.3.1.16). Genes: hisA (ADIARSV_3023, R9GQH3)
  1-(5-phospho-beta-D-ribosyl)-5-[(5-phospho-beta-D-ribosylamino)methylideneamino]imidazole-4-carboxamide = 5-[(5-phospho-1-deoxy-D-ribulos-1-ylimino)methylamino]-1-(5-phospho-beta-D-ribosyl)imidazole-4-carboxamide [RHEA:15469]
Step 5 of 9: imidazole glycerol-phosphate synthase (EC 4.3.2.10). Genes: hisF (ADIARSV_3024, R9GPZ1)
  5-[(5-phospho-1-deoxy-D-ribulos-1-ylimino)methylamino]-1-(5-phospho-beta-D-ribosyl)imidazole-4-carboxamide + L-glutamine = D-erythro-1-(imidazol-4-yl)glycerol 3-phosphate + 5-amino-1-(5-phospho-beta-D-ribosyl)imidazole-4-carboxamide + L-glutamate + H(+) [RHEA:24793]
Step 5 of 9: imidazole glycerol-phosphate synthase (EC 4.3.2.10); glutaminase (EC 3.5.1.2). Genes: hisH (ADIARSV_3022, R9GXU0)
  5-[(5-phospho-1-deoxy-D-ribulos-1-ylimino)methylamino]-1-(5-phospho-beta-D-ribosyl)imidazole-4-carboxamide + L-glutamine = D-erythro-1-(imidazol-4-yl)glycerol 3-phosphate + 5-amino-1-(5-phospho-beta-D-ribosyl)imidazole-4-carboxamide + L-glutamate + H(+) [RHEA:24793]
  L-glutamine + H2O = L-glutamate + NH4(+) [RHEA:15889]
Step 6 of 9: imidazoleglycerol-phosphate dehydratase (EC 4.2.1.19); histidinol-phosphatase (EC 3.1.3.15). Genes: hisB (ADIARSV_3021, R9GPZ6)
  D-erythro-1-(imidazol-4-yl)glycerol 3-phosphate = 3-(imidazol-4-yl)-2-oxopropyl phosphate + H2O [RHEA:11040]
  L-histidinol phosphate + H2O = L-histidinol + phosphate [RHEA:14465]
Step 7 of 9: histidinol-phosphate transaminase (EC 2.6.1.9). Genes: hisC (ADIARSV_3020, R9GPL2)
  L-histidinol phosphate + 2-oxoglutarate = 3-(imidazol-4-yl)-2-oxopropyl phosphate + L-glutamate [RHEA:23744]
Step 9 of 9: histidinol dehydrogenase (EC 1.1.1.23). Genes: hisD (ADIARSV_3019, R9GPY7)
  L-histidinol + 2 NAD(+) + H2O = L-histidine + 2 NADH + 3 H(+) [RHEA:20641]
